Fatty acid oxidation in Marinospirillum alkaliphilum DSM 21637
Subsystem of AGORA2 Marinospirillum alkaliphilum DSM 21637, a genome-scale metabolic model of Marinospirillum alkaliphilum DSM 21637, version 2.01. It holds 8 reactions and 10 genes.
Reactions are grouped by the subsystem they have in other AGORA2 strains.

1. acetyl-CoA C-acyltransferase (butanoyl-CoA) (r) (ACACT2r), EC 2.3.1.16
   Acetyl-CoA + Butanoyl-CoA ⇌ 3-Oxohexanoyl-CoA + Coenzyme A  (cytoplasm)
   Genes: BT114_RS10840 or BT114_RS14730 or BT114_RS12425 or BT114_RS06950 or BT114_RS04165 or BT114_RS10840 or BT114_RS14730 or BT114_RS12425 or BT114_RS00130 or BT114_RS06950 or BT114_RS04165

2. acetyl-CoA C-acyltransferase (hexanoyl-CoA) (r) (ACACT3r), EC 2.3.1.16
   Acetyl-CoA + Hexanoyl-CoA (n-C6:0CoA) ⇌ 3-Oxooctanoyl-CoA + Coenzyme A  (cytoplasm)
   Genes: BT114_RS10840 or BT114_RS14730 or BT114_RS12425 or BT114_RS06950 or BT114_RS04165

3. acetyl-CoA C-acyltransferase (octanoyl-CoA) (r) (ACACT4r), EC 2.3.1.16
   Acetyl-CoA + Octanoyl-CoA (n-C8:0CoA) ⇌ 3-Oxodecanoyl-CoA + Coenzyme A  (cytoplasm)
   Genes: BT114_RS06950 or BT114_RS04165 or BT114_RS10840 or BT114_RS14730 or BT114_RS12425

4. acetyl-CoA C-acyltransferase (decanoyl-CoA) (r) (ACACT5r), EC 2.3.1.16
   Acetyl-CoA + Decanoyl-CoA (n-C10:0CoA) ⇌ 3-Oxododecanoyl-CoA + Coenzyme A  (cytoplasm)
   Genes: BT114_RS10840 or BT114_RS14730 or BT114_RS12425 or BT114_RS06950 or BT114_RS04165

5. acetyl-CoA C-acyltransferase (dodecanoyl-CoA) (r) (ACACT6r), EC 2.3.1.16
   Acetyl-CoA + Dodecanoyl-CoA (n-C12:0CoA) ⇌ 3-Oxotetradecanoyl-CoA + Coenzyme A  (cytoplasm)
   Genes: BT114_RS06950 or BT114_RS04165 or BT114_RS14730 or BT114_RS10840 or BT114_RS12425

6. acetyl-CoA C-acyltransferase (tetradecanoyl-CoA) (r) (ACACT7r), EC 2.3.1.16
   Acetyl-CoA + Tetradecanoyl-CoA (n-C14:0CoA) ⇌ 3-oxopalmitoyl-CoA(4-) + Coenzyme A  (cytoplasm)
   Genes: BT114_RS04165 or BT114_RS06950 or BT114_RS12425 or BT114_RS14730 or BT114_RS10840

7. Acetyl Coenzyme A Acp Transacylase (ACOATA), EC 2.3.1.38
   acyl carrier protein + Acetyl-CoA ⇌ Acetyl-ACP + Coenzyme A  (cytoplasm)
   Genes: (BT114_RS03075 or BT114_RS12840) and BT114_RS01870

8. Malonyl Coenzyme A-Acp Transacylase (MCOATA), EC 2.3.1.85
   acyl carrier protein + Malonyl-CoA ⇌ Coenzyme A + Malonyl-[acyl-carrier protein]  (cytoplasm)
   Genes: BT114_RS03060